A KEGG organism pathway
Organism: Chlamydia crocodili (Prokaryotes > Bacteria > Chlamydiota > Chlamydia)
Projected from a reference pathway through KEGG orthologs, so not all of it need apply to this organism.
Only part of this genome's gene assignments is listed here.

Genes
  ligA (H9Q19_00255): NAD-dependent DNA ligase LigA [K01972; EC 6.5.1.2]
  dnaE (H9Q19_02790): DNA polymerase III subunit alpha [K02337; EC 2.7.7.7]
  H9Q19_04715: DNA polymerase III subunit beta [K02338; EC 2.7.7.7]
  H9Q19_04545: hypothetical protein [K02340; EC 2.7.7.7]
  H9Q19_02850: DUF3820 family protein [K02342; EC 2.7.7.7]
  H9Q19_04400: DUF3820 family protein [K02342; EC 2.7.7.7]
  dnaX (H9Q19_04155): DNA polymerase III subunit gamma\/tau [K02343; EC 2.7.7.7]
  H9Q19_05035: DNA polymerase III subunit delta' [K02343; EC 2.7.7.7]
  H9Q19_04530: single-stranded DNA-binding protein [K03111]
  mutS (H9Q19_01455): DNA mismatch repair protein MutS [K03555]
  mutL (H9Q19_02075): DNA mismatch repair endonuclease MutL [K03572]
  H9Q19_04030: exodeoxyribonuclease VII large subunit [K03601; EC 3.1.11.6]
  H9Q19_04025: exodeoxyribonuclease VII small subunit [K03602; EC 3.1.11.6]
  H9Q19_02255: UvrD-helicase domain-containing protein [K03657; EC 5.6.2.4]
  recJ (H9Q19_03350): single-stranded-DNA-specific exonuclease RecJ [K07462; EC 3.1.-.-]

This pathway is Mismatch repair - Chlamydia crocodili.
KEGG pathway ccrd03430
Class: Genetic Information Processing > Replication and repair
